MapMan bin: Nucleotide metabolism > deoxynucleotides > salvage pathway > thymidylate kinase
Species: Musa acuminata
Database: MapMan bin assignment (PLAZA 5.0)
Identifier: 6.3.2.3
Parent bin: Nucleotide metabolism > deoxynucleotides > salvage pathway

Genes assigned to this bin (1):
- Ma09_g07450
